Pathway: Amino sugar and nucleotide sugar metabolism - Coprococcus eutactus
KEGG pathway cev00520
Organism: Coprococcus eutactus (Prokaryotes > Bacteria > Clostridia > Coprococcus)
Genes are placed on KEGG's reference pathway by orthology. The organism may not use every step.
Class: Metabolism > Glycan biosynthesis and metabolism

UDP-GlcNAc biosynthesis, prokaryotes, Fru-6P => UDP-GlcNAc (module M00909, complete in this genome)
(1) D-Fructose 6-phosphate => D-Glucosamine 6-phosphate. L-Glutamine + D-Fructose 6-phosphate <=> L-Glutamate + D-Glucosamine 6-phosphate (R00768, EC 2.6.1.16). Catalysed by glutamine---fructose-6-phosphate transaminase (isomerizing): glmS (LK421_07555).
(2) D-Glucosamine 6-phosphate <=> alpha-D-Glucosamine 1-phosphate. alpha-D-Glucosamine 1-phosphate <=> D-Glucosamine 6-phosphate (R02060, EC 5.4.2.10). Catalysed by phosphoglucosamine mutase: glmM (LK421_03125).
(3) alpha-D-Glucosamine 1-phosphate => N-Acetyl-alpha-D-glucosamine 1-phosphate. Acetyl-CoA + alpha-D-Glucosamine 1-phosphate <=> CoA + N-Acetyl-alpha-D-glucosamine 1-phosphate (R05332, EC 2.3.1.157). Catalysed by glucosamine-1-phosphate N-acetyltransferase: LK421_11605.
(4) N-Acetyl-alpha-D-glucosamine 1-phosphate => UDP-N-acetyl-alpha-D-glucosamine. UTP + N-Acetyl-alpha-D-glucosamine 1-phosphate <=> Diphosphate + UDP-N-acetyl-alpha-D-glucosamine (R00416, EC 2.7.7.23). Catalysed by UDP-N-acetylglucosamine pyrophosphorylase: LK421_09050.

UDP-Gal biosynthesis, Gal => UDP-Gal (module M00554, complete in this genome)
(1) alpha-D-Galactose => alpha-D-Galactose 1-phosphate. ATP + alpha-D-Galactose <=> ADP + alpha-D-Galactose 1-phosphate (R01092, EC 2.7.1.6). Catalysed by galactokinase: LK421_05870.
(2) alpha-D-Galactose 1-phosphate <=> UDP-alpha-D-galactose. UDP-glucose + alpha-D-Galactose 1-phosphate <=> D-Glucose 1-phosphate + UDP-alpha-D-galactose (R00955, EC 2.7.7.12). Catalysed by UDPglucose--hexose-1-phosphate uridylyltransferase: galT (LK421_05865).

UDP-Galf biosynthesis, UDP-Glc => UDP-Galf (module M01004, complete in this genome)
(1) UDP-glucose <=> UDP-alpha-D-galactose (R00291, EC 5.1.3.2). Catalysed by UDP-glucose 4-epimerase: galE (LK421_05860).
(2) UDP-alpha-D-galactose <=> UDP-alpha-D-galactofuranose (R00505, EC 5.4.99.9). Catalysed by UDP-galactopyranose mutase: glf (LK421_05815).

UDP-MurNAc biosynthesis, Fru-6P => UDP-MurNAc (module M00995, partly present)
(1) D-Fructose 6-phosphate => D-Glucosamine 6-phosphate. Reaction R00768 (glmS), as in step 1 of module M00909.
(2) D-Glucosamine 6-phosphate <=> alpha-D-Glucosamine 1-phosphate. Reaction R02060 (glmM), as in step 2 of module M00909.
(3) alpha-D-Glucosamine 1-phosphate => N-Acetyl-alpha-D-glucosamine 1-phosphate. Reaction R05332 (LK421_11605), as in step 3 of module M00909.
(4) N-Acetyl-alpha-D-glucosamine 1-phosphate => UDP-N-acetyl-alpha-D-glucosamine. Reaction R00416 (LK421_09050), as in step 4 of module M00909.
(5) UDP-N-acetyl-alpha-D-glucosamine => UDP-N-acetyl-3-(1-carboxyvinyl)-D-glucosamine. Phosphoenolpyruvate + UDP-N-acetyl-alpha-D-glucosamine <=> UDP-N-acetyl-3-(1-carboxyvinyl)-D-glucosamine + Orthophosphate (R00660, EC 2.5.1.7). Catalysed by UDP-N-acetylglucosamine 1-carboxyvinyltransferase: LK421_07515.
(6) UDP-N-acetyl-3-(1-carboxyvinyl)-D-glucosamine => UDP-N-acetylmuramate. UDP-N-acetylmuramate + NAD+ <=> UDP-N-acetyl-3-(1-carboxyvinyl)-D-glucosamine + NADH + H+ (R03191, EC 1.3.1.98). Catalysed by UDP-N-acetylmuramate dehydrogenase: murB (LK421_03245). Alternatively: UDP-N-acetylmuramate + NADP+ <=> UDP-N-acetyl-3-(1-carboxyvinyl)-D-glucosamine + NADPH + H+ (R03192, EC 1.3.1.98). Catalysed by UDP-N-acetylmuramate dehydrogenase: murB.

UDP-Glc biosynthesis, Glc => UDP-Glc (module M00549, partly present)
(1) alpha-D-Glucose => alpha-D-Glucose 6-phosphate. ATP + alpha-D-Glucose <=> ADP + alpha-D-Glucose 6-phosphate (R01786, EC 2.7.1.2). Catalysed by glucokinase: LK421_03250.
(2) alpha-D-Glucose 6-phosphate <=> D-Glucose 1-phosphate. D-Glucose 1-phosphate <=> alpha-D-Glucose 6-phosphate (R00959, EC 5.4.2.2). Catalysed by phosphoglucomutase: LK421_05115, LK421_05120, LK421_05125, LK421_06675.
(3) D-Glucose 1-phosphate <=> UDP-glucose. Reaction R00289. No gene is listed for this step.

Further reactions
- D-Fructose 6-phosphate <=> D-Mannose 6-phosphate. D-Mannose 6-phosphate <=> D-Fructose 6-phosphate (R00772, EC 5.3.1.8). Catalysed by mannose-6-phosphate isomerase: LK421_05060.
- Chitobiose => N-Acetyl-D-glucosamine. Chitobiose + H2O <=> 2 N-Acetyl-D-glucosamine (R00022, EC 3.2.1.52). Catalysed by beta-N-acetylhexosaminidase: LK421_05620.
- Chitobiose => N-Acetyl-D-glucosamine + N-Acetyl-alpha-D-glucosamine 1-phosphate. Chitobiose + Orthophosphate <=> N-Acetyl-D-glucosamine + N-Acetyl-alpha-D-glucosamine 1-phosphate (R09942, EC 2.4.1.280). Catalysed by N,N'-diacetylchitobiose phosphorylase: LK421_00765.
- alpha-D-Glucose 6-phosphate <=> beta-D-Fructose 6-phosphate (R02740, EC 5.3.1.9). Catalysed by glucose-6-phosphate isomerase: LK421_06320.
- alpha-D-Glucose 6-phosphate <=> D-Fructose 6-phosphate (R13199, EC 5.3.1.9). Catalysed by glucose-6-phosphate isomerase: LK421_06320.
- D-Glucose 1-phosphate <=> ADP-glucose. ATP + D-Glucose 1-phosphate <=> Diphosphate + ADP-glucose (R00948, EC 2.7.7.27). Catalysed by glucose-1-phosphate adenylyltransferase: LK421_09035, glgD (LK421_09040).
- D-Glucose 1-phosphate => dTDP-glucose. dTTP + D-Glucose 1-phosphate <=> Diphosphate + dTDP-glucose (R02328, EC 2.7.7.24). Catalysed by glucose-1-phosphate thymidylyltransferase: rfbA (LK421_04750).
- UDP-L-arabinose <=> UDP-L-arabinofuranose (R09009, EC 5.4.99.9). Catalysed by UDP-galactopyranose mutase: glf.
- Arabinan => L-Arabinose. Arabinan + H2O <=> Arabinan + L-Arabinose (R01762, EC 3.2.1.55). Catalysed by alpha-L-arabinofuranosidase: LK421_01535.
- D-Fructose => D-Fructose 6-phosphate. ATP + D-Fructose <=> ADP + D-Fructose 6-phosphate (R00760, EC 2.7.1.4). Catalysed by fructokinase: LK421_02485, LK421_03715, LK421_09555.
- D-Glucose => alpha-D-Glucose 6-phosphate. Protein N(pi)-phospho-L-histidine + D-Glucose <=> Protein histidine + alpha-D-Glucose 6-phosphate (R02738, EC 2.7.1.199). Catalysed by glucose PTS system EIICBA or EIICB component: LK421_06165.

Modules complete in this genome
- UDP-Gal biosynthesis, Gal => UDP-Gal (M00554)
- UDP-GlcNAc biosynthesis, prokaryotes, Fru-6P => UDP-GlcNAc (M00909)
- UDP-Galf biosynthesis, UDP-Glc => UDP-Galf (M01004)
